L-tryptophan biosynthesis in Hortaea werneckii EXF-2000

Class: Amino-acid biosynthesis. Proteins placed by automatic annotation (unreviewed entries).

Sub-pathway: L-tryptophan from chorismate
Step 4 of 5: indole-3-glycerol-phosphate synthase (EC 4.1.1.48); phosphoribosylanthranilate isomerase (EC 5.3.1.24); anthranilate synthase (EC 4.1.3.27). Genes: BTJ68_14032 (A0A1Z5SSB4), BTJ68_01935 (A0A1Z5TPC3)
  1-(2-carboxyphenylamino)-1-deoxy-D-ribulose 5-phosphate + H(+) = (1S,2R)-1-C-(indol-3-yl)glycerol 3-phosphate + CO2 + H2O [RHEA:23476]
  N-(5-phospho-beta-D-ribosyl)anthranilate = 1-(2-carboxyphenylamino)-1-deoxy-D-ribulose 5-phosphate [RHEA:21540]
  chorismate + L-glutamine = anthranilate + pyruvate + L-glutamate + H(+) [RHEA:21732]
Step 5 of 5: tryptophan synthase (EC 4.2.1.20). Genes: BTJ68_05547 (A0A1Z5TFV7), BTJ68_03707 (A0A1Z5TKS7)
  (1S,2R)-1-C-(indol-3-yl)glycerol 3-phosphate + L-serine = D-glyceraldehyde 3-phosphate + L-tryptophan + H2O [RHEA:10532]

Not placed at a step:
Other members. Genes: BTJ68_07910 (A0A1Z5T9F3)
